AMP biosynthesis via salvage pathway in Roseinatronobacter ekhonensis

Class: Purine metabolism. Proteins placed by automatic annotation (unreviewed entries).

Sub-pathway: AMP from ADP
Step 1 of 1: adenylate kinase (EC 2.7.4.3). Genes: adk_2 (ROE7235_03227, A0A3B0MR11), adk_1 (ROE7235_00229, A0A3B0MRC3)
  AMP + ATP = 2 ADP [RHEA:12973]
